pentose phosphate pathway (non-oxidative branch)

Organism: Amborella trichopoda
Source: AmborellaCyc enzyme list, placed on PMN pathways by enzyme name (computationally predicted pathway/genome database)

Reactions in order:
1. D-ribulose 5-phosphate <=> D-xylulose 5-phosphate (EC 5.1.3.1; RIBULP3EPIM-RXN)
   enzyme: ribulose-phosphate 3-epimerase, encoded by V1.0_SCAFFOLD00013.197, V1.0_SCAFFOLD00078.34
2. D-ribulose 5-phosphate <=> D-ribose 5-phosphate (EC 5.3.1.6; RIB5PISOM-RXN)
   enzyme: ribose-5-phosphate isomerase, encoded by V1.0_SCAFFOLD00092.135, V1.0_SCAFFOLD00007.160, V1.0_SCAFFOLD00095.2, V1.0_SCAFFOLD00032.9, V1.0_SCAFFOLD00105.59, V1.0_SCAFFOLD00002.613
3. D-ribose 5-phosphate + D-xylulose 5-phosphate <=> D-sedoheptulose 7-phosphate + D-glyceraldehyde 3-phosphate (EC 2.2.1.1; 1TRANSKETO-RXN)
   enzyme: transketolase, encoded by V1.0_SCAFFOLD00056.151, V1.0_SCAFFOLD00009.67, V1.0_SCAFFOLD00009.433, V1.0_SCAFFOLD00009.66, V1.0_SCAFFOLD00058.18
   follows step 1
4. D-sedoheptulose 7-phosphate + D-glyceraldehyde 3-phosphate <=> β-D-fructofuranose 6-phosphate + D-erythrose 4-phosphate (EC 2.2.1.2; TRANSALDOL-RXN)
   enzyme: transaldolase, encoded by V1.0_SCAFFOLD00016.40, V1.0_SCAFFOLD00085.3
5. D-erythrose 4-phosphate + D-xylulose 5-phosphate <=> β-D-fructofuranose 6-phosphate + D-glyceraldehyde 3-phosphate (EC 2.2.1.1; 2TRANSKETO-RXN)
   enzyme: transketolase, encoded by V1.0_SCAFFOLD00056.151, V1.0_SCAFFOLD00009.67, V1.0_SCAFFOLD00009.433, V1.0_SCAFFOLD00009.66, V1.0_SCAFFOLD00058.18

Genes (15): V1.0_SCAFFOLD00013.197, V1.0_SCAFFOLD00078.34, V1.0_SCAFFOLD00092.135, V1.0_SCAFFOLD00007.160, V1.0_SCAFFOLD00095.2, V1.0_SCAFFOLD00032.9, V1.0_SCAFFOLD00105.59, V1.0_SCAFFOLD00002.613, V1.0_SCAFFOLD00056.151, V1.0_SCAFFOLD00009.67, V1.0_SCAFFOLD00009.433, V1.0_SCAFFOLD00009.66, V1.0_SCAFFOLD00058.18, V1.0_SCAFFOLD00016.40, V1.0_SCAFFOLD00085.3

Identifier: NONOXIPENT-PWY
Pathway class: Pentose Phosphate Pathways
Part of: pentose phosphate pathway
Linked pathways: D-ribulose 5-phosphate -> pentose phosphate pathway (oxidative branch) I
Evidence in the reference record: experimental

Summary (from the reference record of this pathway):
General Information: The pentose phosphate pathway is an alternative way of oxidizing glucose. This oxidation is coupled with NADPH synthesis. The pathway has two primary reaction sequences: the pentose phosphate pathway (oxidative branch) I and the pentose phosphate pathway (non-oxidative branch). In the former, β-D-glucose 6-phosphate is oxidized to D-ribulose 5-phosphate; this step is the source of reducing equivalents for biosynthesis reactions in the shape of NADPH. The subsequent non-oxidative portion (the branch represented here) represents a series of transaldolase and transketolase reactions, in which D-ribulose 5-phosphate is converted into β-D-fructofuranose 6-phosphate and D-glyceraldehyde 3-phosphate. As a result this pathway is a source of reducing power and is also important for the conversion of hexoses to pentoses. This pathway is usually understood to be cytosolic. However, it was shown in spinach that the complete set of pentose phosphate pathway enzymes could be found in the chloroplasts of leaf cells, whereas only enzymes covering the first two steps of the pathway could be found in the cytosol [PMID 12228497]. Additional information on the pathway and its enzymatic regulation can be found in.
